Organism: Brassica napus
Source: PlantRegMap
Method: promoter motif matches that lie in conserved elements or pass the FunTFBS conservation filter

Targets with a functional binding site (FunTFBS) (62):
BnaCnng66260D, BnaC01g03110D, BnaA03g42630D, BnaA07g35160D, BNAC07G28560D, BnaC03g07740D, BnaC01g41810D, BnaC09g24180D, BnaC05g00020D, BnaC09g43060D, BnaC02g09300D, BnaA01g21090D, BnaC05g13520D, BnaA03g52860D, BnaA06g11670D, BnaAnng21510D, BnaA04g19580D, BnaA05g03320D, BnaC01g03890D, BnaA07g20190D, BnaC03g59010D, BNACNNG33180D, BnaA03g50950D, BnaC03g73270D, BnaC07g45600D,
BnaA09g26220D, BnaA08g08300D, BnaA01g01970D, BnaA09g28760D, BnaA09g26210D, BnaA06g38880D, BnaA03g41230D, BnaAnng27580D, BnaC04g56840D, BnaC03g49360D, BnaA01g02650D, BnaA01g31590D, BnaC05g40850D, BnaC07g45050D, BnaCnng67100D, BnaC03g54530D, BnaC02g13720D, BnaA06g23080D, BnaAnng13450D, BnaA09g18230D, BnaC04g27370D, BnaC07g33730D, BnaA04g04820D, BnaC04g03270D, BnaC03g11480D,
BnaCnng05070D, BNAA06G28330D, BnaA08g16090D, BnaAnng19470D, BnaC06g19640D, BnaC05g40860D, BnaA04g18540D, BnaA07g33530D, BnaA03g28680D, BnaA05g16020D, BnaA03g18010D, BnaC07g41730D

Regulon: BnaC06g43380D targets
